Cationic antimicrobial peptide (CAMP) resistance - Dickeya parazeae
KEGG pathway ddc01503
Organism: Dickeya parazeae (Prokaryotes > Bacteria > Enterobacteria > Dickeya)
Genes are placed on KEGG's reference pathway by orthology. The organism may not use every step.
Class: Human Diseases > Drug resistance: antimicrobial

## Interactions and regulation (reference wiring, genes placed by orthology)
Key: -> activation, -| inhibition, => induced expression, =| repressed expression, --- binding, -+- dissociation, ..> indirect effect, -/- lost interaction, ... state change.
C18G peptide -> Dd586_1927 [phoQ]
Dd586_1927 [phoQ] -> Dd586_1928 [phoP]
Dd586_1928 [phoP] => Dd586_0173 [pagP]; Dd586_4196 [arnB]; Dd586_4197 [arnC]; Dd586_4198 [arnA]; Dd586_4199 [arnD]; Dd586_4200 [arnT]; Dd586_4201 [arnE]; Dd586_4202 [arnF]
Dd586_2052 [prtC] group (Dd586_2052 [prtC], Dd586_2057 [prtC], Dd586_2058 [prtC], Dd586_2059 [prtC]) -| LL-37
Dd586_3750 [basS] -> Dd586_3749 [basR]
Dd586_3749 [basR] => Dd586_4196 [arnB]; Dd586_4197 [arnC]; Dd586_4198 [arnA]; Dd586_4199 [arnD]; Dd586_4200 [arnT]; Dd586_4201 [arnE]; Dd586_4202 [arnF]; Dd586_3748 [eptA]
Dd586_1710 [sapA] --- Dd586_1709 [sapB]
Dd586_1707 [sapD] --- Dd586_1709 [sapB]
Dd586_1706 [sapF] --- Dd586_1708 [sapC]
Dd586_0951 [cutF] -> Dd586_4002 [cpxA]
Dd586_4002 [cpxA] -> Dd586_4001 [cpxR]
Dd586_4001 [cpxR] => Dd586_0907 [amiABC]/Dd586_3646 [amiABC]; Dd586_0695 [ldtA_B_C_E]/Dd586_1655 [ldtA_B_C_E]; Dd586_3127 [degP]; Dd586_1397 [dsbA]/Dd586_4134 [dsbA]; Dd586_3792 [PPIA]
Dd586_1053 [acrA]/Dd586_2710 [acrA]/Dd586_2862 [acrA] --- Dd586_1052 [acrB]/Dd586_2709 [acrB]/Dd586_2863 [acrB]
the complex of Dd586_1053 [acrA]/Dd586_2710 [acrA]/Dd586_2862 [acrA] + Dd586_1052 [acrB]/Dd586_2709 [acrB]/Dd586_2863 [acrB] --- Dd586_0128 [tolC]/Dd586_0323 [tolC]
Dd586_0941 [lpxA] -> KDO2-lipid A
Dd586_3224 [dltD] --- Dd586_3222 [dltB]
Dd586_3220 [dltC] --- D-Alanine

## Genes
Dd586_1927: integral membrane sensor signal transduction histidine kinase [K07637; EC 2.7.13.3]
Dd586_1928: two component transcriptional regulator, winged helix family [K07660]
Dd586_0173: Antimicrobial peptide resistance and lipid A acylation PagP [K12973; EC 2.3.1.251]
Dd586_4196: DegT/DnrJ/EryC1/StrS aminotransferase [K07806; EC 2.6.1.87]
Dd586_4197: glycosyl transferase family 2 [K10012; EC 2.4.2.53]
Dd586_4198: NAD-dependent epimerase/dehydratase [K10011; EC 2.1.2.13, 1.1.1.305]
Dd586_4199: polysaccharide deacetylase [K13014; EC 3.5.1.-]
Dd586_4200: glycosyl transferase family 39 [K07264; EC 2.4.2.43]
Dd586_4201: protein of unknown function DUF6 transmembrane [K12962]
Dd586_4202: conserved hypothetical protein [K12963]
Dd586_3750: integral membrane sensor signal transduction histidine kinase [K07643; EC 2.7.13.3]
Dd586_3749: two component transcriptional regulator, winged helix family [K07771]
Dd586_3748: sulfatase [K03760; EC 2.7.8.43]
Dd586_1710: extracellular solute-binding protein family 5 [K19226]
Dd586_1709: binding-protein-dependent transport systems inner membrane component [K19227]
Dd586_1708: binding-protein-dependent transport systems inner membrane component [K19228]
Dd586_1707: oligopeptide/dipeptide ABC transporter, ATPase subunit [K19229]
Dd586_1706: ABC transporter related protein [K19230]
Dd586_2052: Serralysin [K01406; EC 3.4.24.40]
Dd586_2057: Serralysin [K01406; EC 3.4.24.40]
Dd586_2058: Serralysin [K01406; EC 3.4.24.40]
Dd586_2059: Serralysin [K01406; EC 3.4.24.40]
Dd586_0951: copper resistance lipoprotein NlpE [K06079]
Dd586_4002: integral membrane sensor signal transduction histidine kinase [K07640; EC 2.7.13.3]
Dd586_4001: two component transcriptional regulator, winged helix family [K07662]
Dd586_0907: N-acetylmuramoyl-L-alanine amidase [K01448; EC 3.5.1.28]
Dd586_3646: cell wall hydrolase/autolysin [K01448; EC 3.5.1.28]
Dd586_0695: ErfK/YbiS/YcfS/YnhG family protein [K19236]
Dd586_1655: ErfK/YbiS/YcfS/YnhG family protein [K19236]
Dd586_3127: protease Do [K04771; EC 3.4.21.107]
Dd586_1397: DSBA oxidoreductase [K03673; EC 1.8.4.15]
Dd586_4134: DSBA oxidoreductase [K03673; EC 1.8.4.15]
Dd586_3792: peptidyl-prolyl cis-trans isomerase cyclophilin type [K03767; EC 5.2.1.8]
Dd586_1053: efflux transporter, RND family, MFP subunit [K03585]
Dd586_2710: efflux transporter, RND family, MFP subunit [K03585]
Dd586_2862: efflux transporter, RND family, MFP subunit [K03585]
Dd586_1052: transporter, hydrophobe/amphiphile efflux-1 (HAE1) family [K18138]
Dd586_2709: transporter, hydrophobe/amphiphile efflux-1 (HAE1) family [K18138]
Dd586_2863: transporter, hydrophobe/amphiphile efflux-1 (HAE1) family [K18138]
Dd586_0128: outer membrane efflux protein [K12340]
Dd586_0323: type I secretion outer membrane protein, TolC family [K12340]
Dd586_0941: acyl-(acyl-carrier-protein)--UDP-N-acetylglucosamine O-acyltransferase [K00677; EC 2.3.1.129]
Dd586_0104: AMP-dependent synthetase and ligase [K03367; EC 6.1.1.13]
Dd586_0105: AMP-dependent synthetase and ligase [K03367; EC 6.1.1.13]
Dd586_3221: AMP-dependent synthetase and ligase [K03367; EC 6.1.1.13]
Dd586_3222: membrane bound O-acyl transferase MBOAT family protein [K03739]
Dd586_3220: acyl carrier protein [K14188; EC 6.1.1.13]
Dd586_3224: poly(glycerophosphate chain) D-alanine transfer protein [K03740]
